KBase model GCF_000023725.1: genome-scale metabolic model of Flavobacteriaceae bacterium 3519-10

The model has 894 reactions, 886 metabolites and 531 genes. Metabolites by compartment: cytosol 848, extracellular space 38.
The model file names no subsystems; reactions are grouped by the subsystem or pathway that their identifiers have in BiGG, VMH, KEGG or MetaCyc, so a group may be only a fragment of its pathway.

Subsystems (reactions, genes):
- Reactions with no subsystem: 193, 159
- Purine metabolism: 48, 28
- Pyrimidine metabolism: 41, 30
- Glycerophospholipid metabolism: 41, 7
- Exchange and demand reactions: 40, 0
- Fatty acid biosynthesis: 29, 16
- Transport: 26, 11
- Porphyrin and chlorophyll metabolism: 22, 9
- Valine, leucine and isoleucine degradation: 20, 15
- Glycolysis / Gluconeogenesis: 19, 20
- Glycine, serine and threonine metabolism: 19, 21
- Fatty acid elongation: 18, 7
- Phenylalanine, tyrosine and tryptophan biosynthesis: 18, 16
- Lipopolysaccharide biosynthesis: 18, 11
- Ubiquinone and other terpenoid-quinone biosynthesis: 16, 12
- Folate biosynthesis: 15, 12
- Histidine metabolism: 15, 14
- Arginine and proline metabolism: 15, 11
- Nicotinate and nicotinamide metabolism: 14, 13
- Alanine, aspartate and glutamate metabolism: 13, 16
- Citrate cycle (TCA cycle): 11, 9
- Terpenoid backbone biosynthesis: 10, 5
- Pentose phosphate pathway: 10, 11
- Lipopolysaccharide Biosynthesis / Recycling: 10, 0
- Pantothenate and CoA biosynthesis: 9, 6
- Riboflavin metabolism: 9, 6
- Cysteine and methionine metabolism: 8, 8
- Pentose and glucuronate interconversions: 8, 6
- Lysine biosynthesis: 8, 5
- Glyoxylate and dicarboxylate metabolism: 8, 10
- Vitamin B6 metabolism: 7, 6
- One carbon pool by folate: 7, 6
- Streptomycin biosynthesis: 6, 10
- Starch and sucrose metabolism: 6, 4
- Inorganic Ion Transport and Metabolism: 6, 6
- Amino sugar and nucleotide sugar metabolism: 6, 8
- Peptidoglycan biosynthesis: 5, 3
- Transport, Inner Membrane: 5, 3
- Fatty Acid Degradation: 5, 8
- beta-Alanine metabolism: 5, 6
- Propanoate metabolism: 5, 2
- Thiamine metabolism: 5, 3
- Oxidative Phosphorylation: 4, 4
- Pyruvate metabolism: 4, 4
- Carotenoid biosynthesis: 3, 1
- Methane metabolism: 3, 3
- Phenylalanine metabolism: 3, 4
- Galactose metabolism: 3, 6
- Alternate Carbon Metabolism: 3, 3
- Fructose and mannose metabolism: 3, 5
- D-Glutamine and D-glutamate metabolism: 3, 4
- Glutathione metabolism: 3, 7
- Cofactor and Prosthetic Group Biosynthesis: 3, 1
- Transport, Vacuolar: 2, 1
- Nitrogen metabolism: 2, 4
- Carbon fixation in photosynthetic organisms: 2, 3
- superpathway of chorismate metabolism: 2, 1
- Lysine degradation: 2, 3
- Citric Acid Cycle: 2, 2
- D-Alanine metabolism: 2, 1
- aerobic respiration I (cytochrome c): 2, 3
- Synthesis and degradation of ketone bodies: 2, 3
- long-chain fatty acid activation: 2, 2
- Valine, leucine, and isoleucine metabolism: 2, 2
- Glycerolipid metabolism: 2, 3
- Lipid A-core biosynthesis (E. coli K-12): 2, 0
- Benzoate degradation: 1, 3
- superpathway of (Kdo)2-lipid A biosynthesis: 1, 1
- (aminomethyl)phosphonate degradation: 1, 1
- Methionine Metabolism: 1, 2
- Cysteine Metabolism: 1, 1
- Purine and Pyrimidine Biosynthesis: 1, 1
- Transport, extracellular: 1, 1
- Cyanoamino acid metabolism: 1, 1
- Transport, Outer Membrane Porin: 1, 1
- catechol degradation to beta-ketoadipate: 1, 1
- Transport, periplasmatic: 1, 1
- Lipoic acid metabolism: 1, 1
- superoxide radicals degradation: 1, 2
- Oxidoreduction of electron transfer metabolites: 1, 14
- rubber biosynthesis: 1, 1
- Tryptophan metabolism: 1, 1
- Lipids: 1, 1
- ATP biosynthesis: 1, 5
- Butanoate metabolism: 1, 2
- enterobacterial common antigen biosynthesis: 1, 2
- pyruvate fermentation to hexanol (engineered): 1, 1
- Carbon fixation pathways in prokaryotes: 1, 2
- superpathway of cytosolic glycolysis (plants), pyruvate dehydrogenase and TCA cycle: 1, 3
- Nucleotide Metabolism: 1, 1
- Aminobenzoate degradation: 1, 1
- superpathway of histidine, purine, and pyrimidine biosynthesis: 1, 1
- sedoheptulose bisphosphate bypass: 1, 1
- Fatty acid activation: 1, 2
- L-lysine biosynthesis I: 1, 0
- Teichoic acid biosynthesis: 1, 0
- Threonine and Lysine Metabolism: 1, 0
- Methionine and cysteine metabolism: 1, 0
- Toluene degradation: 1, 0
- Fatty acid synthesis: 1, 0

Biomass reaction GramNegativeBiomass auto biomass: 35.5403 H2O + 40.1102 ATP + 0.00309647 NAD + 0.00309647 NADP + 0.00309647 CoA + 0.00309647 FAD + 0.00309647 Pyridoxal phosphate + 0.00309647 S-Adenosyl-L-methionine + 0.219088 L-Glutamate + 0.00309647 Heme + 0.00309647 Mn2+ + 0.50987 Glycine + 0.00309647 Zn2+ + 0.427934 L-Alanine + 0.135407 GTP + 0.285438 L-Lysine + 0.200831 L-Aspartate + 0.00309647 GSH + 0.00309647 Sulfate + 0.246697 L-Arginine + 0.0841036 CTP + 0.219088 L-Glutamine + 0.179456 L-Serine + 0.00309647 TPP + 0.00309647 Cu2+ + 0.127801 L-Methionine + 0.0908319 UTP + 0.00309647 Ca2+ + 0.0472019 L-Tryptophan + 0.154519 L-Phenylalanine + 0.120677 L-Tyrosine + 0.0761465 L-Cysteine + 0.00309647 Tetrahydrofolate + 0.00309647 Cl- + 0.375389 L-Leucine + 0.0183611 dATP + 0.00309647 Putrescine + 0.0792636 L-Histidine + 0.184355 L-Proline + 0.200831 L-Asparagine + 0.00309647 Co2+ + 0.352233 L-Valine + 0.211073 L-Threonine + 0.00309647 Calomide + 0.00309647 10-Formyltetrahydrofolate + 0.00309647 K+ + 0.00309647 Riboflavin + 0.0136827 dGTP + 0.00309647 Mg + 0.00309647 Spermidine + 0.241799 L-Isoleucine + 0.00309647 5-Methyltetrahydrofolate + 0.0136827 dCTP + 0.0183611 TTP + 0.00309647 Siroheme + 0.0250106 Bactoprenyl diphosphate + 0.00309647 Fe2+ + 0.00309647 fe3 + 0.00309647 ACP + 0.00309647 2-Demethylmenaquinone 8 + 0.0250106 core oligosaccharide lipid A + 0.00309647 Menaquinone 8 + 0.010648 phosphatidylethanolamine dioctadecanoyl + 0.010648 Phosphatidylglycerol dioctadecanoyl + 0.00309647 Ubiquinone-8 + 0.0250106 Peptidoglycan polymer (n subunits) + 0.010648 Diisoheptadecanoylphosphatidylethanolamine + 0.010648 Dianteisoheptadecanoylphosphatidylethanolamine + 0.010648 Diisoheptadecanoylphosphatidylglycerol + 0.010648 Dianteisoheptadecanoylphosphatidylglycerol + 0.010648 Stearoylcardiolipin (B. subtilis) + 0.010648 Isoheptadecanoylcardiolipin (B. subtilis) + 0.010648 Anteisoheptadecanoylcardiolipin (B. subtilis) + Protein biosynthesis + DNA replication + RNA transcription => 40 ADP + 39.9969 Phosphate + 0.484606 PPi + 40 H+ + 0.00309647 Dimethylbenzimidazole + 0.00309647 Cobinamide + Biomass + 0.00309647 apo-ACP + 0.0250106 Peptidoglycan polymer (n-1 subunits)